Organism: Medicago truncatula
Source: MapMan bin assignment (PLAZA 5.0)

Iron chelator transporter (11):
Medtr5g091600 Medtr3g063490 Medtr0312s0020 Medtr3g063520 Medtr3g092090 Medtr1626s0010 Medtr1g007580 Medtr6g077870 Medtr7g028250 Medtr1g077840 Medtr1g007540

Oligopeptide transporter (12):
Medtr4g092960, Medtr3g080870, Medtr3g111350, Medtr4g133968, Medtr5g096250, Medtr5g096200, Medtr2g009980, Medtr8g061090, Medtr7g092250, Medtr5g096230, Medtr7g092240, Medtr7g092230

MapMan bin: Solute transport > carrier-mediated transport > OPT family
Identifier: 24.2.10
Parent bin: Solute transport > carrier-mediated transport
Child terms with annotated genes: Solute transport > carrier-mediated transport > OPT family > iron chelator transporter (YSL) (11); Solute transport > carrier-mediated transport > OPT family > oligopeptide transporter (OPT) (12)
